Organism: Lotus japonicus
Source: MapMan bin assignment (PLAZA 5.0)

Genes assigned to this bin (6):
Lj1g0004258, Lj5g0018304, Lj4g0015238, Lj1g0008196, Lj5g0027747, Lj1g0009033

MapMan bin: Vesicle trafficking > post-Golgi trafficking > vesicle tethering > RAB-GTPase activities > C-class RAB GTPase
Identifier: 22.3.4.1.3
Parent bin: Vesicle trafficking > post-Golgi trafficking > vesicle tethering > RAB-GTPase activities
